# SSNA1
Organism: Homo sapiens
Evidence: text mining, prediction, high-throughput screens or automatic expansion of pathway diagrams; not curated as such by hand
Identifier: O43805
Protein name: Microtubule nucleation factor SSNA1

Text-mined or predicted regulation:
1. Transcription factors without a cited paper, each regulates transcription of SSNA1: ATF3, NR3C1, SRF, TFAP2A, TFAP2C, ZNF263 [ENCODE-proximal]; CTCF, FOXP1 [PAZAR, DoRothEA confidence D]; ESR2 [ReMap, DoRothEA confidence D]